1-deoxy-D-xylulose 5-phosphate biosynthesis in Prosthecobacter dejongeii

Class: Metabolic intermediate biosynthesis. Proteins placed by automatic annotation (unreviewed entries).

Sub-pathway: 1-deoxy-D-xylulose 5-phosphate from D-glyceraldehyde 3-phosphate and pyruvate
Step 1 of 1: 1-deoxy-D-xylulose-5-phosphate synthase (EC 2.2.1.7). Genes: dxs (HNQ64_001583, A0A7W8DPV7)
  D-glyceraldehyde 3-phosphate + pyruvate + H(+) = 1-deoxy-D-xylulose 5-phosphate + CO2 [RHEA:12605]
